Alanine, aspartate and glutamate metabolism - Raphanus sativus (radish)
KEGG pathway rsz00250
Organism: Raphanus sativus (radish) (Eukaryotes > Plants > Eudicots > Mustard family)
Genes are placed on KEGG's reference pathway by orthology. The organism may not use every step.
Class: Metabolism > Amino acid metabolism

[GABA (gamma-Aminobutyrate) shunt (module M00027, complete in this genome)]
Step 1: L-Glutamate => 4-Aminobutanoate. L-Glutamate <=> 4-Aminobutanoate + CO2 (R00261, EC 4.1.1.15). Catalysed by glutamate decarboxylase: 108809698, 108810713, 108814303, 108817761, 108827601, 108844708, 108846491, 108859795, 108862789, 130501324, 130501862, 130509391.
Step 2: 4-Aminobutanoate <=> Succinate semialdehyde. 4-Aminobutanoate + Pyruvate <=> Succinate semialdehyde + L-Alanine (R10178, EC 2.6.1.96). Catalysed by 4-aminobutyrate---pyruvate transaminase: 108806639, 108833499, 108836244.
Step 3: Succinate semialdehyde => Succinate. Succinate semialdehyde + NAD+ + H2O <=> Succinate + NADH + H+ (R00713, EC 1.2.1.24). Catalysed by succinate-semialdehyde dehydrogenase, mitochondrial: 108828106.

[Further reactions]
  L-Glutamate <=> Ammonia + 2-Oxoglutarate. L-Glutamate + NAD+ + H2O <=> 2-Oxoglutarate + Ammonia + NADH + H+ (R00243, EC 1.4.1.3). Catalysed by glutamate dehydrogenase (NAD(P)+): 108809790, 108814146, 108816395, 108826041, 108843703, 108847509, 130501033.
  L-Glutamine + 2-Oxoglutarate => L-Glutamate. 2 L-Glutamate + NAD+ <=> L-Glutamine + 2-Oxoglutarate + NADH + H+ (R00093, EC 1.4.1.14). Catalysed by glutamate synthase (NADH): 108845736.
  L-Glutamate <=> Ammonia + 2-Oxoglutarate. L-Glutamate + NADP+ + H2O <=> 2-Oxoglutarate + Ammonia + NADPH + H+ (R00248, EC 1.4.1.3, 1.4.1.4). Catalysed by glutamate dehydrogenase (NAD(P)+): 108809790, 108814146, 108816395, 108826041, 108843703, 108847509, 130501033; glutamate dehydrogenase (NADP+): 108820642.
  L-Glutamate => L-Glutamine. ATP + L-Glutamate + Ammonia <=> ADP + Orthophosphate + L-Glutamine (R00253, EC 6.3.1.2). Catalysed by glutamine synthetase: 108805220, 108814463, 108822969, 108828973, 108838761, 108842667, 108843504, 108851757, 108854859, 108856566, 130497068, 130503950, 130512586.
  L-Glutamine => Ammonia + L-Glutamate. L-Glutamine + H2O <=> L-Glutamate + Ammonia (R00256, EC 6.3.5.5). Catalysed by carbamoyl-phosphate synthase large subunit: 108807687; carbamoyl-phosphate synthase small subunit: 108820087, 108823651, 108823663.
  L-Glutamine => Carbamoyl phosphate. 2 ATP + L-Glutamine + HCO3- + H2O <=> 2 ADP + Orthophosphate + L-Glutamate + Carbamoyl phosphate (R00575, EC 6.3.5.5). Catalysed by carbamoyl-phosphate synthase large subunit: 108807687; carbamoyl-phosphate synthase small subunit: 108820087, 108823651, 108823663.
  2-Oxoglutaramate => 2-Oxoglutarate. 2-Oxoglutaramate + H2O <=> 2-Oxoglutarate + Ammonia (R00269, EC 3.5.1.3). Catalysed by omega-amidase: 108816950, 108847186.
  L-Glutamine => D-Glucosamine 6-phosphate. L-Glutamine + D-Fructose 6-phosphate <=> L-Glutamate + D-Glucosamine 6-phosphate (R00768, EC 2.6.1.16). Catalysed by glutamine---fructose-6-phosphate transaminase (isomerizing): 108856294, 108856384.
  L-Glutamine => 5-Phosphoribosylamine. 5-Phosphoribosylamine + Diphosphate + L-Glutamate <=> L-Glutamine + 5-Phospho-alpha-D-ribose 1-diphosphate + H2O (R01072, EC 2.4.2.14). Catalysed by amidophosphoribosyltransferase: 108805814, 108842142, 108842243, 130503194, 130508388.
  (S)-1-Pyrroline-5-carboxylate <=> L-Glutamate. (S)-1-Pyrroline-5-carboxylate + NAD+ + 2 H2O <=> L-Glutamate + NADH + H+ (R00707, EC 1.2.1.88). Catalysed by 1-pyrroline-5-carboxylate dehydrogenase: 108862389, 108862390.
  (S)-1-Pyrroline-5-carboxylate <=> L-Glutamate. (S)-1-Pyrroline-5-carboxylate + NADP+ + 2 H2O <=> L-Glutamate + NADPH + H+ (R00708, EC 1.2.1.88). Catalysed by 1-pyrroline-5-carboxylate dehydrogenase: 108862389, 108862390.
  L-Alanine <=> Pyruvate. L-Alanine + 2-Oxoglutarate <=> Pyruvate + L-Glutamate (R00258, EC 2.6.1.2). Catalysed by alanine transaminase: 108823135, 108836469, 108838576; glutamate--glyoxylate aminotransferase: 108808579, 108822099, 108822100, 108825821.
  L-Alanine => Pyruvate. L-Alanine + Glyoxylate <=> Pyruvate + Glycine (R00369, EC 2.6.1.44). Catalysed by alanine-glyoxylate transaminase / (R)-3-amino-2-methylpropionate-pyruvate transaminase: 108813138, 108818792, 108839753, 108844445, 108844499, 108852529, 108859075, 130498309, 130504118, 130507642, 130508310, 130509241; alanine-glyoxylate transaminase / serine-glyoxylate transaminase / serine-pyruvate transaminase: 108825810, 108863586; glutamate--glyoxylate aminotransferase: 108808579, 108822099, 108822100, 108825821.
  2-Oxosuccinamate => Oxaloacetate. 2-Oxosuccinamate + H2O <=> Oxaloacetate + Ammonia (R00348, EC 3.5.1.3). Catalysed by omega-amidase: 108816950, 108847186.
  L-Aspartate <=> Oxaloacetate. L-Aspartate + 2-Oxoglutarate <=> Oxaloacetate + L-Glutamate (R00355, EC 2.6.1.1). Catalysed by aspartate aminotransferase, chloroplastic: 108832765, 108841249, 108849952; aspartate aminotransferase, cytoplasmic: 108814416, 108826346, 108827901, 108843465, 108862339; aspartate aminotransferase, mitochondrial: 108813306, 108848561.
  L-Aspartate => Oxaloacetate. L-Aspartate + H2O + Oxygen <=> Oxaloacetate + Ammonia + Hydrogen peroxide (R00357, EC 1.4.3.16). Catalysed by L-aspartate oxidase: 108817769.
  L-Asparagine => L-Aspartate. L-Asparagine + H2O <=> L-Aspartate + Ammonia (R00485, EC 3.5.1.1). Catalysed by L-asparaginase / beta-aspartyl-peptidase: 108811310, 108859734.
  L-Aspartate <=> L-Asparagine. ATP + L-Aspartate + L-Glutamine + H2O <=> AMP + Diphosphate + L-Asparagine + L-Glutamate (R00578, EC 6.3.5.4). Catalysed by asparagine synthase (glutamine-hydrolysing): 108811351, 108847196, 108859978, 108863314.
  L-Aspartate => N6-(1,2-Dicarboxyethyl)-AMP. GTP + IMP + L-Aspartate <=> GDP + Orthophosphate + N6-(1,2-Dicarboxyethyl)-AMP (R01135, EC 6.3.4.4). Catalysed by adenylosuccinate synthase: 108814968, 108830881, 108833210, 108856504.
  N6-(1,2-Dicarboxyethyl)-AMP => Fumarate. N6-(1,2-Dicarboxyethyl)-AMP <=> Fumarate + AMP (R01083, EC 4.3.2.2). Catalysed by adenylosuccinate lyase: 108818818, 108826298.
  L-Aspartate => N-Carbamoyl-L-aspartate. Carbamoyl phosphate + L-Aspartate <=> Orthophosphate + N-Carbamoyl-L-aspartate (R01397, EC 2.1.3.2). Catalysed by aspartate carbamoyltransferase catalytic subunit: 108861418.
  L-Aspartate => N-(L-Arginino)succinate. ATP + L-Citrulline + L-Aspartate <=> AMP + Diphosphate + N-(L-Arginino)succinate (R01954, EC 6.3.4.5). Catalysed by argininosuccinate synthase: 108843402, 108850020, 108853388.
  N-(L-Arginino)succinate => Fumarate. N-(L-Arginino)succinate <=> Fumarate + L-Arginine (R01086, EC 4.3.2.1). Catalysed by argininosuccinate lyase: 108817159.

[Compounds on the reference map, across all species]
Ammonia; Pyruvate; L-Glutamate; 2-Oxoglutarate; Oxaloacetate; L-Alanine; Succinate; L-Aspartate; L-Glutamine; Fumarate; L-Asparagine; Citrate; Carbamoyl phosphate; Succinate semialdehyde; 4-Aminobutanoate; D-Glucosamine 6-phosphate; D-Aspartate; N-Carbamoyl-L-aspartate; 2-Oxoglutaramate; N-Acetyl-L-aspartate; 2-Oxosuccinamate; 5-Phosphoribosylamine; N-(L-Arginino)succinate; N6-(1,2-Dicarboxyethyl)-AMP; (S)-1-Pyrroline-5-carboxylate; N-Acetylaspartylglutamate; beta-Citryl-L-glutamate; N-Acetylaspartylglutamylglutamate

[Modules complete in this genome]
  GABA (gamma-Aminobutyrate) shunt (M00027)

[Related pathways]
  Glycolysis / Gluconeogenesis; Citrate cycle (TCA cycle); Arginine biosynthesis; Purine metabolism; Pyrimidine metabolism; Glycine, serine and threonine metabolism; Monobactam biosynthesis; Lysine biosynthesis; Arginine and proline metabolism; Histidine metabolism; beta-Alanine metabolism; Cyanoamino acid metabolism; D-Amino acid metabolism; Glutathione metabolism; Amino sugar and nucleotide sugar metabolism; Pyruvate metabolism; Glyoxylate and dicarboxylate metabolism; Butanoate metabolism; C5-Branched dibasic acid metabolism; Nicotinate and nicotinamide metabolism; Pantothenate and CoA biosynthesis; Porphyrin metabolism; Nitrogen metabolism
